MapMan bin: Protein modification > glycosylation > N-linked glycosylation > oligosaccharyl transferase (OST) complex > component OST3/6
Species: Anthoceros agrestis
Database: MapMan bin assignment (PLAZA 5.0)
Identifier: 18.1.1.5.3
Parent bin: Protein modification > glycosylation > N-linked glycosylation > oligosaccharyl transferase (OST) complex

Genes assigned to this bin (2):
- AagrBONN_evm.TU.Sc2ySwM_362.2118
- AagrBONN_evm.TU.Sc2ySwM_362.2344
